Organism: Bradyrhizobium niftali. Proteins placed by automatic annotation (unreviewed entries).

Sub-pathway: XMP from xanthine
Step 1 of 1: xanthine phosphoribosyltransferase (EC 2.4.2.22); hypoxanthine phosphoribosyltransferase (EC 2.4.2.8). Genes: gpt (E4K65_11400, A0A4Y9M0T5)
  XMP + diphosphate = xanthine + 5-phospho-alpha-D-ribose 1-diphosphate [RHEA:10800]
  GMP + diphosphate = guanine + 5-phospho-alpha-D-ribose 1-diphosphate [RHEA:25424]
  IMP + diphosphate = hypoxanthine + 5-phospho-alpha-D-ribose 1-diphosphate [RHEA:17973]

Pathway: XMP biosynthesis via salvage pathway (purine metabolism) in Bradyrhizobium niftali.
